# Lipid metabolism > lipid degradation > triacylglycerol lipase activities

Organism: Hordeum vulgare
Source: MapMan bin assignment (PLAZA 5.0)

Lipid metabolism > lipid degradation > triacylglycerol lipase activities > monoacylglycerol lipase (9):
Horvu_MOREX_1H01G372600, Horvu_MOREX_2H01G267400, Horvu_MOREX_2H01G546500, Horvu_MOREX_3H01G377300, Horvu_MOREX_3H01G536700, Horvu_MOREX_4H01G161500, Horvu_MOREX_5H01G270700, Horvu_MOREX_5H01G271000, Horvu_MOREX_5H01G453000

Lipid metabolism > lipid degradation > triacylglycerol lipase activities > diacyl-/triacylglycerol lipase activities (14):
Horvu_MOREX_3H01G443500 Horvu_MOREX_6H01G504700 Horvu_MOREX_7H01G039100 Horvu_MOREX_3H01G097200 Horvu_MOREX_2H01G691800 Horvu_MOREX_5H01G273100 Horvu_MOREX_5H01G658300 Horvu_MOREX_7H01G325900 Horvu_MOREX_7H01G544000 Horvu_MOREX_2H01G548600 Horvu_MOREX_7H01G195200 Horvu_MOREX_1H01G143500 Horvu_MOREX_2H01G391100 Horvu_MOREX_7H01G544100

Identifier: 5.7.1
Parent bin: Lipid metabolism > lipid degradation
Child terms with annotated genes: Lipid metabolism > lipid degradation > triacylglycerol lipase activities > monoacylglycerol lipase (9); Lipid metabolism > lipid degradation > triacylglycerol lipase activities > diacyl-/triacylglycerol lipase activities (14)
